Quorum sensing - Haemophilus sp. oral taxon 036
KEGG pathway hay02024
Organism: Haemophilus sp. oral taxon 036 (Prokaryotes > Bacteria > other Gammaproteobacteria > Haemophilus)
Projected from a reference pathway through KEGG orthologs, so not all of it need apply to this organism.
Class: Cellular Processes > Cellular community - prokaryotes

[Interactions and regulation (reference wiring, genes placed by orthology)]
- C3V42_08095 [qseC] activates C3V42_08090 [qseB] by phosphorylation.
- C3V42_03925 [luxS] is linked to R-THMF (relation type not given).

[Genes]
- C3V42_03925: S-ribosylhomocysteine lyase [K07173; EC 4.4.1.21]
- C3V42_06125: RNA chaperone Hfq [K03666]
- C3V42_00120: anthranilate synthase component I [K01657; EC 4.1.3.27]
- C3V42_00125: type 1 glutamine amidotransferase [K01658; EC 4.1.3.27]
- C3V42_05625: rhamnosyltransferase [K12990; EC 2.4.1.-]
- C3V42_07845: 3-deoxy-7-phosphoheptulonate synthase [K01626; EC 2.5.1.54]
- C3V42_08095: two-component system sensor histidine kinase QseC [K07645; EC 2.7.13.3]
- C3V42_08090: two-component system response regulator QseB [K07666]
- C3V42_02635: long-chain-fatty-acid--CoA ligase FadD [K01897; EC 6.2.1.3]
- C3V42_07515: long-chain fatty acid--CoA ligase [K01897; EC 6.2.1.3]
- C3V42_02255: cAMP-activated global transcriptional regulator CRP [K10914]
- ribA (C3V42_07230): GTP cyclohydrolase II [K01497; EC 3.5.4.25]
- C3V42_03245: bifunctional diaminohydroxyphosphoribosylaminopyrimidine deaminase/5-amino-6-(5-phosphoribosylamino)uracil reductase RibD [K11752; EC 3.5.4.26, 1.1.1.193]
- C3V42_07235: hypothetical protein [K02035]
- C3V42_02290: membrane protein insertase YidC [K03217]
- C3V42_03870: preprotein translocase subunit SecE [K03073]
- C3V42_03140: preprotein translocase subunit SecG [K03075]
- C3V42_05135: preprotein translocase subunit SecY [K03076]
- C3V42_02040: preprotein translocase subunit YajC [K03210]
- C3V42_05760: preprotein translocase subunit SecA [K03070; EC 7.4.2.8]
- C3V42_05015: signal recognition particle-docking protein FtsY [K03110]
- C3V42_04920: protein-export chaperone SecB [K03071]
- C3V42_01545: signal recognition particle protein [K03106; EC 3.6.5.4]
